Organism: Actinidia chinensis
Source: MapMan bin assignment (PLAZA 5.0)

Genes assigned to this bin (2):
- Actinidia06066
- Actinidia36030

MapMan bin: Multi-process regulation > phosphatidylinositol and inositol phosphate system > biosynthesis > inositol phosphate kinase activities > bifunctional inositol pyrophosphate kinase and phosphatase (VIP)
Identifier: 27.5.1.5.5
Parent bin: Multi-process regulation > phosphatidylinositol and inositol phosphate system > biosynthesis > inositol phosphate kinase activities
